S-adenosyl-L-methionine biosynthesis in Cryobacterium tepidiphilum

Class: Amino-acid biosynthesis. Proteins placed by automatic annotation (unreviewed entries).

Sub-pathway: S-adenosyl-L-methionine from L-methionine
Step 1 of 1: methionine adenosyltransferase (EC 2.5.1.6). Genes: metK (EEJ31_03860, A0A3M8LPA1)
  L-methionine + ATP + H2O = S-adenosyl-L-methionine + phosphate + diphosphate [RHEA:21080]
